spermine biosynthesis

Organism: Oryza punctata
Source: OpunctataCyc enzyme list, placed on PMN pathways by enzyme name (computationally predicted pathway/genome database)

Identifier: ARGSPECAT-PWY
Pathway class: Amide, Amidine, Amine, and Polyamine Biosynthesis
Part of: superpathway of polyamine biosynthesis
Linked pathways: spermine -> β-alanine biosynthesis; S-adenosyl-L-methionine -> S-adenosyl-L-methionine biosynthesis; spermidine -> spermidine biosynthesis I
Evidence in the reference record: experimental
References: PMID 3157043, 9573363

Summary (from the reference record of this pathway):
General Information: The polyamines (the most common of which are putrescine, spermidine and spermine) are a group of positively charged organic polycations that are involved in many biological processes, including binding to nucleic acids, stabilizing membranes, and stimulating several enzymes. In plants, polyamines have been involved in senescence and morphogenesis [PMID 11537482]. Their specific molecular functions in vivo are however not yet fully understood. putrescine and spermidine are found in all life forms, and spermine is found mostly in eukaryotes. spermine is formed by the addition of a propylamine moiety to spermidine, catalyzed by an aminopropyltransferase termed spermine synthase. The propylamine group is transferred from S-adenosyl 3-(methylthio)propylamine, which is produced by the action of the pyruvoyl-containing enzyme adenosylmethionine decarboxylase. The other product of the aminopropyltransferase reaction is S-methyl-5'-thioadenosine (MTA), which is recycled back to L-methionine.

Steps:
1. S-adenosyl-L-methionine + H+ => S-adenosyl 3-(methylsulfanyl)propylamine + CO2 (EC 4.1.1.50; SAMDECARB-RXN)
   enzyme: S-adenosylmethionine decarboxylase, encoded by OPUNC09G09340, OPUNC02G21640, OPUNC04G15310, OPUNC05G02670
2. spermidine + S-adenosyl 3-(methylsulfanyl)propylamine => H+ + spermine + S-methyl-5'-thioadenosine (EC 2.5.1.22; SPERMINE-SYNTHASE-RXN)
   enzyme: spermine synthase, encoded by OPUNC02G09710, OPUNC06G15430

Genes (6): OPUNC09G09340, OPUNC02G21640, OPUNC04G15310, OPUNC05G02670, OPUNC02G09710, OPUNC06G15430
